Organism: Castanea mollissima
Source: PlantRegMap (part 2 of 17)

Genes with the motif in their promoter, continued:
augustus_masked-scaffold01801-abinit-gene-0.0, augustus_masked-scaffold01807-abinit-gene-0.2, augustus_masked-scaffold01807-abinit-gene-0.6, augustus_masked-scaffold01809-abinit-gene-0.7, augustus_masked-scaffold01817-abinit-gene-0.9, augustus_masked-scaffold01823-abinit-gene-0.5, augustus_masked-scaffold01832-abinit-gene-0.5, augustus_masked-scaffold01839-abinit-gene-0.4, augustus_masked-scaffold01843-abinit-gene-0.9, augustus_masked-scaffold01849-abinit-gene-0.1, augustus_masked-scaffold01849-abinit-gene-0.2, augustus_masked-scaffold01859-abinit-gene-0.5, augustus_masked-scaffold01860-abinit-gene-0.3, augustus_masked-scaffold01861-abinit-gene-0.8, augustus_masked-scaffold01874-abinit-gene-0.2, augustus_masked-scaffold01880-abinit-gene-0.1, augustus_masked-scaffold01880-abinit-gene-0.9, augustus_masked-scaffold01881-abinit-gene-0.0, augustus_masked-scaffold01881-abinit-gene-0.8, augustus_masked-scaffold01883-abinit-gene-0.5, augustus_masked-scaffold01892-abinit-gene-0.11, augustus_masked-scaffold01899-abinit-gene-0.2, augustus_masked-scaffold01900-abinit-gene-0.15, augustus_masked-scaffold01900-abinit-gene-0.8, augustus_masked-scaffold01904-abinit-gene-0.0,
augustus_masked-scaffold01905-abinit-gene-0.0, augustus_masked-scaffold01905-abinit-gene-0.7, augustus_masked-scaffold01914-abinit-gene-0.3, augustus_masked-scaffold01936-abinit-gene-0.2, augustus_masked-scaffold01953-abinit-gene-0.6, augustus_masked-scaffold01960-abinit-gene-0.3, augustus_masked-scaffold01963-abinit-gene-0.11, augustus_masked-scaffold01963-abinit-gene-0.12, augustus_masked-scaffold01966-abinit-gene-0.15, augustus_masked-scaffold01967-abinit-gene-0.0, augustus_masked-scaffold01968-abinit-gene-0.1, augustus_masked-scaffold01968-abinit-gene-0.4, augustus_masked-scaffold01974-abinit-gene-0.8, augustus_masked-scaffold01984-abinit-gene-0.1, augustus_masked-scaffold01993-abinit-gene-0.2, augustus_masked-scaffold02015-abinit-gene-0.4, augustus_masked-scaffold02017-abinit-gene-0.6, augustus_masked-scaffold02027-abinit-gene-0.12, augustus_masked-scaffold02028-abinit-gene-0.3, augustus_masked-scaffold02037-abinit-gene-0.3, augustus_masked-scaffold02044-abinit-gene-0.9, augustus_masked-scaffold02048-abinit-gene-0.0, augustus_masked-scaffold02053-abinit-gene-0.8, augustus_masked-scaffold02066-abinit-gene-0.1, augustus_masked-scaffold02066-abinit-gene-0.5,
augustus_masked-scaffold02068-abinit-gene-0.0, augustus_masked-scaffold02073-abinit-gene-0.8, augustus_masked-scaffold02074-abinit-gene-0.7, augustus_masked-scaffold02092-abinit-gene-0.14, augustus_masked-scaffold02094-abinit-gene-0.7, augustus_masked-scaffold02096-abinit-gene-0.5, augustus_masked-scaffold02101-abinit-gene-0.10, augustus_masked-scaffold02125-abinit-gene-0.6, augustus_masked-scaffold02135-abinit-gene-0.0, augustus_masked-scaffold02139-abinit-gene-0.7, augustus_masked-scaffold02145-abinit-gene-0.8, augustus_masked-scaffold02146-abinit-gene-0.4, augustus_masked-scaffold02152-abinit-gene-0.1, augustus_masked-scaffold02167-abinit-gene-0.6, augustus_masked-scaffold02171-abinit-gene-0.0, augustus_masked-scaffold02171-abinit-gene-0.4, augustus_masked-scaffold02184-abinit-gene-0.7, augustus_masked-scaffold02193-abinit-gene-0.3, augustus_masked-scaffold02196-abinit-gene-0.9, augustus_masked-scaffold02198-abinit-gene-0.2, augustus_masked-scaffold02199-abinit-gene-0.8, augustus_masked-scaffold02209-abinit-gene-0.0, augustus_masked-scaffold02217-abinit-gene-0.0, augustus_masked-scaffold02217-abinit-gene-0.2, augustus_masked-scaffold02218-abinit-gene-0.1,
augustus_masked-scaffold02224-abinit-gene-0.0, augustus_masked-scaffold02228-abinit-gene-0.11, augustus_masked-scaffold02229-abinit-gene-0.0, augustus_masked-scaffold02233-abinit-gene-0.5, augustus_masked-scaffold02239-abinit-gene-0.11, augustus_masked-scaffold02242-abinit-gene-0.4, augustus_masked-scaffold02244-abinit-gene-0.3, augustus_masked-scaffold02246-abinit-gene-0.6, augustus_masked-scaffold02246-abinit-gene-0.8, augustus_masked-scaffold02255-abinit-gene-0.0, augustus_masked-scaffold02257-abinit-gene-0.10, augustus_masked-scaffold02260-abinit-gene-0.6, augustus_masked-scaffold02269-abinit-gene-0.11, augustus_masked-scaffold02272-abinit-gene-0.5, augustus_masked-scaffold02273-abinit-gene-0.7, augustus_masked-scaffold02282-abinit-gene-0.0, augustus_masked-scaffold02288-abinit-gene-0.9, augustus_masked-scaffold02291-abinit-gene-0.2, augustus_masked-scaffold02298-abinit-gene-0.0, augustus_masked-scaffold02300-abinit-gene-0.11, augustus_masked-scaffold02309-abinit-gene-0.12, augustus_masked-scaffold02315-abinit-gene-0.12, augustus_masked-scaffold02320-abinit-gene-0.3, augustus_masked-scaffold02326-abinit-gene-0.0, augustus_masked-scaffold02334-abinit-gene-0.1,
augustus_masked-scaffold02336-abinit-gene-0.2, augustus_masked-scaffold02337-abinit-gene-0.5, augustus_masked-scaffold02349-abinit-gene-0.5, augustus_masked-scaffold02371-abinit-gene-0.3, augustus_masked-scaffold02375-abinit-gene-0.4, augustus_masked-scaffold02383-abinit-gene-0.6, augustus_masked-scaffold02392-abinit-gene-0.3, augustus_masked-scaffold02395-abinit-gene-0.1, augustus_masked-scaffold02397-abinit-gene-0.10, augustus_masked-scaffold02406-abinit-gene-0.9, augustus_masked-scaffold02412-abinit-gene-0.5, augustus_masked-scaffold02412-abinit-gene-0.8, augustus_masked-scaffold02416-abinit-gene-0.6, augustus_masked-scaffold02421-abinit-gene-0.5, augustus_masked-scaffold02422-abinit-gene-0.4, augustus_masked-scaffold02427-abinit-gene-0.12, augustus_masked-scaffold02429-abinit-gene-0.10, augustus_masked-scaffold02429-abinit-gene-0.12, augustus_masked-scaffold02431-abinit-gene-0.5, augustus_masked-scaffold02443-abinit-gene-0.5, augustus_masked-scaffold02463-abinit-gene-0.5, augustus_masked-scaffold02467-abinit-gene-0.3, augustus_masked-scaffold02472-abinit-gene-0.7, augustus_masked-scaffold02473-abinit-gene-0.2, augustus_masked-scaffold02479-abinit-gene-0.10,
augustus_masked-scaffold02488-abinit-gene-0.12, augustus_masked-scaffold02507-abinit-gene-0.5, augustus_masked-scaffold02510-abinit-gene-0.5, augustus_masked-scaffold02513-abinit-gene-0.2, augustus_masked-scaffold02514-abinit-gene-0.1, augustus_masked-scaffold02514-abinit-gene-0.6, augustus_masked-scaffold02520-abinit-gene-0.4, augustus_masked-scaffold02528-abinit-gene-0.12, augustus_masked-scaffold02529-abinit-gene-0.0, augustus_masked-scaffold02531-abinit-gene-0.4, augustus_masked-scaffold02550-abinit-gene-0.7, augustus_masked-scaffold02558-abinit-gene-0.5, augustus_masked-scaffold02560-abinit-gene-0.0, augustus_masked-scaffold02562-abinit-gene-0.2, augustus_masked-scaffold02563-abinit-gene-0.4, augustus_masked-scaffold02569-abinit-gene-0.5, augustus_masked-scaffold02573-abinit-gene-0.8, augustus_masked-scaffold02580-abinit-gene-0.9, augustus_masked-scaffold02584-abinit-gene-0.6, augustus_masked-scaffold02586-abinit-gene-0.8, augustus_masked-scaffold02588-abinit-gene-0.3, augustus_masked-scaffold02590-abinit-gene-0.0, augustus_masked-scaffold02591-abinit-gene-0.3, augustus_masked-scaffold02591-abinit-gene-0.4, augustus_masked-scaffold02605-abinit-gene-0.0,
augustus_masked-scaffold02618-abinit-gene-0.11, augustus_masked-scaffold02633-abinit-gene-0.0, augustus_masked-scaffold02633-abinit-gene-0.5, augustus_masked-scaffold02634-abinit-gene-0.5, augustus_masked-scaffold02635-abinit-gene-0.0, augustus_masked-scaffold02636-abinit-gene-0.17, augustus_masked-scaffold02643-abinit-gene-0.1, augustus_masked-scaffold02647-abinit-gene-0.0, augustus_masked-scaffold02657-abinit-gene-0.6, augustus_masked-scaffold02659-abinit-gene-0.7, augustus_masked-scaffold02662-abinit-gene-0.1, augustus_masked-scaffold02662-abinit-gene-0.3, augustus_masked-scaffold02662-abinit-gene-0.6, augustus_masked-scaffold02670-abinit-gene-0.0, augustus_masked-scaffold02678-abinit-gene-0.2, augustus_masked-scaffold02682-abinit-gene-0.7, augustus_masked-scaffold02686-abinit-gene-0.6, augustus_masked-scaffold02688-abinit-gene-0.2, augustus_masked-scaffold02692-abinit-gene-0.7, augustus_masked-scaffold02694-abinit-gene-0.6, augustus_masked-scaffold02701-abinit-gene-0.2, augustus_masked-scaffold02702-abinit-gene-0.4, augustus_masked-scaffold02705-abinit-gene-0.1, augustus_masked-scaffold02717-abinit-gene-0.2, augustus_masked-scaffold02717-abinit-gene-0.4,
augustus_masked-scaffold02725-abinit-gene-0.7, augustus_masked-scaffold02728-abinit-gene-0.7, augustus_masked-scaffold02728-abinit-gene-0.8, augustus_masked-scaffold02729-abinit-gene-0.2, augustus_masked-scaffold02729-abinit-gene-0.4, augustus_masked-scaffold02731-abinit-gene-0.0, augustus_masked-scaffold02731-abinit-gene-0.2, augustus_masked-scaffold02734-abinit-gene-0.2, augustus_masked-scaffold02739-abinit-gene-0.3, augustus_masked-scaffold02748-abinit-gene-0.4, augustus_masked-scaffold02758-abinit-gene-0.3, augustus_masked-scaffold02769-abinit-gene-0.7, augustus_masked-scaffold02771-abinit-gene-0.2, augustus_masked-scaffold02774-abinit-gene-0.8, augustus_masked-scaffold02790-abinit-gene-0.8, augustus_masked-scaffold02792-abinit-gene-0.6, augustus_masked-scaffold02816-abinit-gene-0.3, augustus_masked-scaffold02819-abinit-gene-0.1, augustus_masked-scaffold02829-abinit-gene-0.5, augustus_masked-scaffold02849-abinit-gene-0.1, augustus_masked-scaffold02853-abinit-gene-0.5, augustus_masked-scaffold02855-abinit-gene-0.1, augustus_masked-scaffold02857-abinit-gene-0.2, augustus_masked-scaffold02858-abinit-gene-0.1, augustus_masked-scaffold02865-abinit-gene-0.10,
augustus_masked-scaffold02866-abinit-gene-0.4, augustus_masked-scaffold02886-abinit-gene-0.6, augustus_masked-scaffold02887-abinit-gene-0.1, augustus_masked-scaffold02891-abinit-gene-0.13, augustus_masked-scaffold02895-abinit-gene-0.2, augustus_masked-scaffold02895-abinit-gene-0.5, augustus_masked-scaffold02907-abinit-gene-0.6, augustus_masked-scaffold02907-abinit-gene-0.9, augustus_masked-scaffold02910-abinit-gene-0.0, augustus_masked-scaffold02919-abinit-gene-0.1, augustus_masked-scaffold02923-abinit-gene-0.10, augustus_masked-scaffold02933-abinit-gene-0.4, augustus_masked-scaffold02939-abinit-gene-0.1, augustus_masked-scaffold02949-abinit-gene-0.4, augustus_masked-scaffold02957-abinit-gene-0.7, augustus_masked-scaffold02960-abinit-gene-0.1, augustus_masked-scaffold02963-abinit-gene-0.7, augustus_masked-scaffold02994-abinit-gene-0.4, augustus_masked-scaffold02995-abinit-gene-0.4, augustus_masked-scaffold02999-abinit-gene-0.7, augustus_masked-scaffold03007-abinit-gene-0.8, augustus_masked-scaffold03012-abinit-gene-0.3, augustus_masked-scaffold03012-abinit-gene-0.4, augustus_masked-scaffold03013-abinit-gene-0.4, augustus_masked-scaffold03018-abinit-gene-0.12,
augustus_masked-scaffold03038-abinit-gene-0.1, augustus_masked-scaffold03052-abinit-gene-0.2, augustus_masked-scaffold03067-abinit-gene-0.11, augustus_masked-scaffold03083-abinit-gene-0.13, augustus_masked-scaffold03093-abinit-gene-0.2, augustus_masked-scaffold03095-abinit-gene-0.1, augustus_masked-scaffold03099-abinit-gene-0.6, augustus_masked-scaffold03101-abinit-gene-0.2, augustus_masked-scaffold03102-abinit-gene-0.0, augustus_masked-scaffold03103-abinit-gene-0.3, augustus_masked-scaffold03111-abinit-gene-0.4, augustus_masked-scaffold03112-abinit-gene-0.0, augustus_masked-scaffold03112-abinit-gene-0.2, augustus_masked-scaffold03126-abinit-gene-0.8, augustus_masked-scaffold03139-abinit-gene-0.0, augustus_masked-scaffold03146-abinit-gene-0.4, augustus_masked-scaffold03148-abinit-gene-0.0, augustus_masked-scaffold03149-abinit-gene-0.0, augustus_masked-scaffold03152-abinit-gene-0.1, augustus_masked-scaffold03157-abinit-gene-0.1, augustus_masked-scaffold03164-abinit-gene-0.2, augustus_masked-scaffold03181-abinit-gene-0.7, augustus_masked-scaffold03181-abinit-gene-0.8, augustus_masked-scaffold03183-abinit-gene-0.2, augustus_masked-scaffold03190-abinit-gene-0.1,
augustus_masked-scaffold03196-abinit-gene-0.1, augustus_masked-scaffold03197-abinit-gene-0.3, augustus_masked-scaffold03197-abinit-gene-0.8, augustus_masked-scaffold03198-abinit-gene-0.4, augustus_masked-scaffold03202-abinit-gene-0.1, augustus_masked-scaffold03214-abinit-gene-0.7, augustus_masked-scaffold03216-abinit-gene-0.2, augustus_masked-scaffold03219-abinit-gene-0.0, augustus_masked-scaffold03220-abinit-gene-0.7, augustus_masked-scaffold03229-abinit-gene-0.5, augustus_masked-scaffold03242-abinit-gene-0.1, augustus_masked-scaffold03248-abinit-gene-0.1, augustus_masked-scaffold03258-abinit-gene-0.4, augustus_masked-scaffold03260-abinit-gene-0.7, augustus_masked-scaffold03268-abinit-gene-0.3, augustus_masked-scaffold03273-abinit-gene-0.2, augustus_masked-scaffold03274-abinit-gene-0.10, augustus_masked-scaffold03279-abinit-gene-0.3, augustus_masked-scaffold03301-abinit-gene-0.5, augustus_masked-scaffold03327-abinit-gene-0.3, augustus_masked-scaffold03333-abinit-gene-0.1, augustus_masked-scaffold03334-abinit-gene-0.4, augustus_masked-scaffold03354-abinit-gene-0.10, augustus_masked-scaffold03361-abinit-gene-0.4, augustus_masked-scaffold03363-abinit-gene-0.1,
augustus_masked-scaffold03363-abinit-gene-0.3, augustus_masked-scaffold03367-abinit-gene-0.3, augustus_masked-scaffold03383-abinit-gene-0.4, augustus_masked-scaffold03385-abinit-gene-0.1, augustus_masked-scaffold03385-abinit-gene-0.2, augustus_masked-scaffold03391-abinit-gene-0.5, augustus_masked-scaffold03392-abinit-gene-0.2, augustus_masked-scaffold03396-abinit-gene-0.3, augustus_masked-scaffold03396-abinit-gene-0.6, augustus_masked-scaffold03405-abinit-gene-0.0, augustus_masked-scaffold03405-abinit-gene-0.3, augustus_masked-scaffold03419-abinit-gene-0.5, augustus_masked-scaffold03425-abinit-gene-0.1, augustus_masked-scaffold03425-abinit-gene-0.4, augustus_masked-scaffold03427-abinit-gene-0.0, augustus_masked-scaffold03431-abinit-gene-0.2, augustus_masked-scaffold03445-abinit-gene-0.7, augustus_masked-scaffold03445-abinit-gene-0.8, augustus_masked-scaffold03448-abinit-gene-0.0, augustus_masked-scaffold03459-abinit-gene-0.2, augustus_masked-scaffold03478-abinit-gene-0.0, augustus_masked-scaffold03480-abinit-gene-0.1, augustus_masked-scaffold03481-abinit-gene-0.0, augustus_masked-scaffold03497-abinit-gene-0.1, augustus_masked-scaffold03497-abinit-gene-0.4,
augustus_masked-scaffold03502-abinit-gene-0.9, augustus_masked-scaffold03504-abinit-gene-0.9, augustus_masked-scaffold03517-abinit-gene-0.6, augustus_masked-scaffold03524-abinit-gene-0.8, augustus_masked-scaffold03529-abinit-gene-0.1, augustus_masked-scaffold03531-abinit-gene-0.0, augustus_masked-scaffold03542-abinit-gene-0.2, augustus_masked-scaffold03544-abinit-gene-0.4, augustus_masked-scaffold03550-abinit-gene-0.1, augustus_masked-scaffold03551-abinit-gene-0.3, augustus_masked-scaffold03563-abinit-gene-0.0, augustus_masked-scaffold03567-abinit-gene-0.2, augustus_masked-scaffold03576-abinit-gene-0.4, augustus_masked-scaffold03592-abinit-gene-0.5, augustus_masked-scaffold03601-abinit-gene-0.6, augustus_masked-scaffold03608-abinit-gene-0.5, augustus_masked-scaffold03651-abinit-gene-0.7, augustus_masked-scaffold03652-abinit-gene-0.4, augustus_masked-scaffold03654-abinit-gene-0.0, augustus_masked-scaffold03659-abinit-gene-0.6, augustus_masked-scaffold03672-abinit-gene-0.7, augustus_masked-scaffold03674-abinit-gene-0.3, augustus_masked-scaffold03679-abinit-gene-0.5, augustus_masked-scaffold03687-abinit-gene-0.3, augustus_masked-scaffold03697-abinit-gene-0.6,
augustus_masked-scaffold03713-abinit-gene-0.3, augustus_masked-scaffold03715-abinit-gene-0.0, augustus_masked-scaffold03728-abinit-gene-0.4, augustus_masked-scaffold03740-abinit-gene-0.3, augustus_masked-scaffold03741-abinit-gene-0.3, augustus_masked-scaffold03744-abinit-gene-0.2, augustus_masked-scaffold03755-abinit-gene-0.2, augustus_masked-scaffold03760-abinit-gene-0.0, augustus_masked-scaffold03766-abinit-gene-0.7, augustus_masked-scaffold03775-abinit-gene-0.2, augustus_masked-scaffold03777-abinit-gene-0.0, augustus_masked-scaffold03797-abinit-gene-0.0, augustus_masked-scaffold03806-abinit-gene-0.1, augustus_masked-scaffold03810-abinit-gene-0.0, augustus_masked-scaffold03817-abinit-gene-0.5, augustus_masked-scaffold03834-abinit-gene-0.0, augustus_masked-scaffold03852-abinit-gene-0.2, augustus_masked-scaffold03855-abinit-gene-0.2, augustus_masked-scaffold03858-abinit-gene-0.4, augustus_masked-scaffold03860-abinit-gene-0.2, augustus_masked-scaffold03866-abinit-gene-0.5, augustus_masked-scaffold03887-abinit-gene-0.4, augustus_masked-scaffold03904-abinit-gene-0.4, augustus_masked-scaffold03907-abinit-gene-0.0, augustus_masked-scaffold03914-abinit-gene-0.5,
augustus_masked-scaffold03927-abinit-gene-0.5, augustus_masked-scaffold03930-abinit-gene-0.2, augustus_masked-scaffold03931-abinit-gene-0.3, augustus_masked-scaffold03933-abinit-gene-0.5, augustus_masked-scaffold03941-abinit-gene-0.1, augustus_masked-scaffold03941-abinit-gene-0.2, augustus_masked-scaffold03945-abinit-gene-0.4, augustus_masked-scaffold03952-abinit-gene-0.3, augustus_masked-scaffold03967-abinit-gene-0.6, augustus_masked-scaffold03974-abinit-gene-0.6, augustus_masked-scaffold03983-abinit-gene-0.6, augustus_masked-scaffold03993-abinit-gene-0.0, augustus_masked-scaffold03994-abinit-gene-0.2, augustus_masked-scaffold04006-abinit-gene-0.3, augustus_masked-scaffold04008-abinit-gene-0.2, augustus_masked-scaffold04008-abinit-gene-0.3, augustus_masked-scaffold04011-abinit-gene-0.3, augustus_masked-scaffold04018-abinit-gene-0.0, augustus_masked-scaffold04021-abinit-gene-0.3, augustus_masked-scaffold04024-abinit-gene-0.3, augustus_masked-scaffold04043-abinit-gene-0.2, augustus_masked-scaffold04061-abinit-gene-0.1, augustus_masked-scaffold04062-abinit-gene-0.4, augustus_masked-scaffold04063-abinit-gene-0.8, augustus_masked-scaffold04064-abinit-gene-0.1,
augustus_masked-scaffold04071-abinit-gene-0.9, augustus_masked-scaffold04082-abinit-gene-0.6, augustus_masked-scaffold04084-abinit-gene-0.7, augustus_masked-scaffold04093-abinit-gene-0.6, augustus_masked-scaffold04097-abinit-gene-0.4, augustus_masked-scaffold04108-abinit-gene-0.6, augustus_masked-scaffold04111-abinit-gene-0.3, augustus_masked-scaffold04112-abinit-gene-0.6, augustus_masked-scaffold04121-abinit-gene-0.0, augustus_masked-scaffold04122-abinit-gene-0.5, augustus_masked-scaffold04126-abinit-gene-0.2, augustus_masked-scaffold04142-abinit-gene-0.2, augustus_masked-scaffold04148-abinit-gene-0.4, augustus_masked-scaffold04154-abinit-gene-0.1, augustus_masked-scaffold04161-abinit-gene-0.1, augustus_masked-scaffold04183-abinit-gene-0.2, augustus_masked-scaffold04195-abinit-gene-0.1, augustus_masked-scaffold04200-abinit-gene-0.0, augustus_masked-scaffold04202-abinit-gene-0.2, augustus_masked-scaffold04230-abinit-gene-0.7, augustus_masked-scaffold04231-abinit-gene-0.4, augustus_masked-scaffold04236-abinit-gene-0.0, augustus_masked-scaffold04239-abinit-gene-0.9, augustus_masked-scaffold04242-abinit-gene-0.0, augustus_masked-scaffold04283-abinit-gene-0.2,
augustus_masked-scaffold04298-abinit-gene-0.4, augustus_masked-scaffold04316-abinit-gene-0.2, augustus_masked-scaffold04327-abinit-gene-0.9, augustus_masked-scaffold04339-abinit-gene-0.3, augustus_masked-scaffold04349-abinit-gene-0.2, augustus_masked-scaffold04368-abinit-gene-0.3, augustus_masked-scaffold04374-abinit-gene-0.3, augustus_masked-scaffold04381-abinit-gene-0.1, augustus_masked-scaffold04381-abinit-gene-0.4, augustus_masked-scaffold04388-abinit-gene-0.7, augustus_masked-scaffold04406-abinit-gene-0.1, augustus_masked-scaffold04408-abinit-gene-0.6, augustus_masked-scaffold04434-abinit-gene-0.7, augustus_masked-scaffold04443-abinit-gene-0.0, augustus_masked-scaffold04443-abinit-gene-0.2, augustus_masked-scaffold04444-abinit-gene-0.9, augustus_masked-scaffold04447-abinit-gene-0.3, augustus_masked-scaffold04461-abinit-gene-0.0, augustus_masked-scaffold04465-abinit-gene-0.0, augustus_masked-scaffold04468-abinit-gene-0.6, augustus_masked-scaffold04489-abinit-gene-0.4, augustus_masked-scaffold04490-abinit-gene-0.0, augustus_masked-scaffold04492-abinit-gene-0.5, augustus_masked-scaffold04496-abinit-gene-0.6, augustus_masked-scaffold04497-abinit-gene-0.1,
augustus_masked-scaffold04503-abinit-gene-0.0, augustus_masked-scaffold04511-abinit-gene-0.6, augustus_masked-scaffold04513-abinit-gene-0.2, augustus_masked-scaffold04516-abinit-gene-0.2, augustus_masked-scaffold04528-abinit-gene-0.5, augustus_masked-scaffold04537-abinit-gene-0.5, augustus_masked-scaffold04550-abinit-gene-0.6, augustus_masked-scaffold04570-abinit-gene-0.8, augustus_masked-scaffold04572-abinit-gene-0.3, augustus_masked-scaffold04588-abinit-gene-0.5, augustus_masked-scaffold04612-abinit-gene-0.1, augustus_masked-scaffold04615-abinit-gene-0.0, augustus_masked-scaffold04616-abinit-gene-0.2, augustus_masked-scaffold04643-abinit-gene-0.5, augustus_masked-scaffold04651-abinit-gene-0.1, augustus_masked-scaffold04653-abinit-gene-0.6, augustus_masked-scaffold04667-abinit-gene-0.3, augustus_masked-scaffold04669-abinit-gene-0.8, augustus_masked-scaffold04674-abinit-gene-0.5, augustus_masked-scaffold04683-abinit-gene-0.3, augustus_masked-scaffold04684-abinit-gene-0.0, augustus_masked-scaffold04691-abinit-gene-0.0, augustus_masked-scaffold04717-abinit-gene-0.3, augustus_masked-scaffold04728-abinit-gene-0.6, augustus_masked-scaffold04740-abinit-gene-0.0,
augustus_masked-scaffold04740-abinit-gene-0.2, augustus_masked-scaffold04740-abinit-gene-0.6, augustus_masked-scaffold04746-abinit-gene-0.4, augustus_masked-scaffold04752-abinit-gene-0.2, augustus_masked-scaffold04753-abinit-gene-0.4, augustus_masked-scaffold04775-abinit-gene-0.2, augustus_masked-scaffold04779-abinit-gene-0.2, augustus_masked-scaffold04781-abinit-gene-0.2, augustus_masked-scaffold04783-abinit-gene-0.0, augustus_masked-scaffold04783-abinit-gene-0.3, augustus_masked-scaffold04789-abinit-gene-0.3, augustus_masked-scaffold04792-abinit-gene-0.2, augustus_masked-scaffold04799-abinit-gene-0.1, augustus_masked-scaffold04800-abinit-gene-0.0, augustus_masked-scaffold04804-abinit-gene-0.3, augustus_masked-scaffold04809-abinit-gene-0.4, augustus_masked-scaffold04813-abinit-gene-0.5, augustus_masked-scaffold04836-abinit-gene-0.1, augustus_masked-scaffold04844-abinit-gene-0.3, augustus_masked-scaffold04861-abinit-gene-0.2, augustus_masked-scaffold04869-abinit-gene-0.0, augustus_masked-scaffold04871-abinit-gene-0.2, augustus_masked-scaffold04874-abinit-gene-0.1, augustus_masked-scaffold04881-abinit-gene-0.0, augustus_masked-scaffold04884-abinit-gene-0.5,
augustus_masked-scaffold04911-abinit-gene-0.0, augustus_masked-scaffold04916-abinit-gene-0.0, augustus_masked-scaffold04937-abinit-gene-0.0, augustus_masked-scaffold04961-abinit-gene-0.6, augustus_masked-scaffold04962-abinit-gene-0.6, augustus_masked-scaffold04983-abinit-gene-0.2, augustus_masked-scaffold04984-abinit-gene-0.0, augustus_masked-scaffold04987-abinit-gene-0.1, augustus_masked-scaffold04994-abinit-gene-0.3, augustus_masked-scaffold05003-abinit-gene-0.2, augustus_masked-scaffold05009-abinit-gene-0.0, augustus_masked-scaffold05042-abinit-gene-0.1, augustus_masked-scaffold05050-abinit-gene-0.5, augustus_masked-scaffold05051-abinit-gene-0.3, augustus_masked-scaffold05052-abinit-gene-0.2, augustus_masked-scaffold05071-abinit-gene-0.6, augustus_masked-scaffold05079-abinit-gene-0.5, augustus_masked-scaffold05104-abinit-gene-0.0, augustus_masked-scaffold05120-abinit-gene-0.6, augustus_masked-scaffold05128-abinit-gene-0.1, augustus_masked-scaffold05140-abinit-gene-0.2, augustus_masked-scaffold05145-abinit-gene-0.5, augustus_masked-scaffold05163-abinit-gene-0.2, augustus_masked-scaffold05167-abinit-gene-0.0, augustus_masked-scaffold05172-abinit-gene-0.3,
augustus_masked-scaffold05173-abinit-gene-0.2, augustus_masked-scaffold05178-abinit-gene-0.0, augustus_masked-scaffold05190-abinit-gene-0.0, augustus_masked-scaffold05191-abinit-gene-0.0, augustus_masked-scaffold05191-abinit-gene-0.2, augustus_masked-scaffold05200-abinit-gene-0.2, augustus_masked-scaffold05208-abinit-gene-0.1, augustus_masked-scaffold05210-abinit-gene-0.0, augustus_masked-scaffold05227-abinit-gene-0.4, augustus_masked-scaffold05231-abinit-gene-0.0, augustus_masked-scaffold05232-abinit-gene-0.3, augustus_masked-scaffold05233-abinit-gene-0.1, augustus_masked-scaffold05234-abinit-gene-0.0, augustus_masked-scaffold05243-abinit-gene-0.0, augustus_masked-scaffold05253-abinit-gene-0.0, augustus_masked-scaffold05253-abinit-gene-0.5, augustus_masked-scaffold05270-abinit-gene-0.3, augustus_masked-scaffold05272-abinit-gene-0.1, augustus_masked-scaffold05275-abinit-gene-0.1, augustus_masked-scaffold05276-abinit-gene-0.0, augustus_masked-scaffold05288-abinit-gene-0.0, augustus_masked-scaffold05297-abinit-gene-0.2, augustus_masked-scaffold05304-abinit-gene-0.0, augustus_masked-scaffold05304-abinit-gene-0.5, augustus_masked-scaffold05314-abinit-gene-0.0,
augustus_masked-scaffold05319-abinit-gene-0.2, augustus_masked-scaffold05319-abinit-gene-0.3, augustus_masked-scaffold05323-abinit-gene-0.6, augustus_masked-scaffold05334-abinit-gene-0.7, augustus_masked-scaffold05348-abinit-gene-0.0, augustus_masked-scaffold05348-abinit-gene-0.4, augustus_masked-scaffold05349-abinit-gene-0.8, augustus_masked-scaffold05351-abinit-gene-0.1, augustus_masked-scaffold05351-abinit-gene-0.4, augustus_masked-scaffold05374-abinit-gene-0.0, augustus_masked-scaffold05384-abinit-gene-0.0, augustus_masked-scaffold05385-abinit-gene-0.4, augustus_masked-scaffold05393-abinit-gene-0.0, augustus_masked-scaffold05415-abinit-gene-0.2, augustus_masked-scaffold05422-abinit-gene-0.0, augustus_masked-scaffold05456-abinit-gene-0.0, augustus_masked-scaffold05466-abinit-gene-0.1, augustus_masked-scaffold05470-abinit-gene-0.3, augustus_masked-scaffold05471-abinit-gene-0.2, augustus_masked-scaffold05481-abinit-gene-0.1, augustus_masked-scaffold05491-abinit-gene-0.5, augustus_masked-scaffold05509-abinit-gene-0.0, augustus_masked-scaffold05527-abinit-gene-0.2, augustus_masked-scaffold05527-abinit-gene-0.3, augustus_masked-scaffold05529-abinit-gene-0.3

Regulon: augustus_masked-scaffold16133-abinit-gene-0.0 targets
